Pathway: Tyrosine metabolism - Shewanella cyperi
KEGG pathway scyp00350
Organism: Shewanella cyperi (Prokaryotes > Bacteria > other Gammaproteobacteria > Shewanella)
The steps and any description are KEGG's general ones. This genome's genes are matched to them by orthology.
Only part of this genome's gene assignments is listed here.
Class: Metabolism > Amino acid metabolism

Tyrosine degradation, tyrosine => homogentisate (module M00044, partly present):
(1) L-Tyrosine <=> 3-(4-Hydroxyphenyl)pyruvate. L-Tyrosine + 2-Oxoglutarate <=> 3-(4-Hydroxyphenyl)pyruvate + L-Glutamate (R00734, EC 2.6.1.1, 2.6.1.57, 2.6.1.9). Catalysed by aspartate aminotransferase: JYB88_09010; histidinol-phosphate aminotransferase: JYB88_07855; aromatic-amino-acid transaminase: JYB88_08640.
(2) 3-(4-Hydroxyphenyl)pyruvate => Homogentisate. 3-(4-Hydroxyphenyl)pyruvate + Oxygen <=> Homogentisate + CO2 (R02521, EC 1.13.11.27). Catalysed by 4-hydroxyphenylpyruvate dioxygenase: hppD (JYB88_10385).
(3) Homogentisate => 4-Maleylacetoacetate. Homogentisate + Oxygen <=> 4-Maleylacetoacetate (R02519, EC 1.13.11.5). Catalysed by homogentisate 1,2-dioxygenase: JYB88_10380.
(4) 4-Maleylacetoacetate <=> 4-Fumarylacetoacetate (R03181, EC 5.2.1.2). Catalysed by maleylacetoacetate isomerase: maiA (JYB88_11515).
(5) 4-Fumarylacetoacetate => Acetoacetate + Fumarate. Reaction R01364.

Further reactions:
Succinate semialdehyde => Succinate. Succinate semialdehyde + NAD+ + H2O <=> Succinate + NADH + H+ (R00713, EC 1.2.1.16). Catalysed by succinate-semialdehyde dehydrogenase / glutarate-semialdehyde dehydrogenase: gabD (JYB88_03415).
Succinate semialdehyde => Succinate. Succinate semialdehyde + NADP+ + H2O <=> Succinate + NADPH + H+ (R00714, EC 1.2.1.16, 1.2.1.79). Catalysed by succinate-semialdehyde dehydrogenase / glutarate-semialdehyde dehydrogenase: gabD.
3,4-Dihydroxyphenylethyleneglycol <=> 3,4-Dihydroxymandelaldehyde. 3,4-Dihydroxyphenylethyleneglycol + NAD+ <=> 3,4-Dihydroxymandelaldehyde + NADH + H+ (R04880, EC 1.1.1.1). Catalysed by acetaldehyde dehydrogenase / alcohol dehydrogenase: adhE (JYB88_09210); alcohol dehydrogenase: yiaY (JYB88_04895).
